valencene and 7-epi-α-selinene biosynthesis

Organism: Phaseolus vulgaris
Source: CommonbeanCyc enzyme list, placed on PMN pathways by enzyme name (computationally predicted pathway/genome database)

Steps:
1. (2E,6E)-farnesyl diphosphate => valencene + diphosphate (EC 4.2.3.73; RXN-8608)
   enzyme: valencene synthase, encoded by Phvul.003G214350, Phvul.003G214375
2. (2E,6E)-farnesyl diphosphate => 7-epi-α-selinene + diphosphate (EC 4.2.3.86; RXN-8609)
   no enzyme is linked to this step in the database

Genes (2): Phvul.003G214350, Phvul.003G214375

Identifier: PWY-6291
Synonyms: valencene and 7-epi-α-selinene biosynthesis
Pathway class: Aroma Compound Biosynthesis; Sesquiterpenoid Biosynthesis
Linked pathways: (2E,6E)-farnesyl diphosphate -> trans, trans-farnesyl diphosphate biosynthesis
Expected taxonomic range: cellular organisms
Expected taxonomic range: cellular organisms
References: PMID 15464152, 19359488

Summary (from the reference record of this pathway):
Citrus-based cosmetic products occupy an important place in fragrance related industrial products. One of the main flavor contributing agents is a sesquiterpene called Valencene and it is easily isolated from valencia organes. It is present in a number of plant species.The biosynthesis of this sesquiterpene is facilitated by occurance of the valencene synthase [PMID 15464152]. Valencene has been isolated from fungi also. In grapes anthers have been found to be the floral structures that produce high amounts of sesquiterpens, indicative of their role for pollination via the volatiles of floral scent [PMID 19359488]. This happens during teh prebloom period differeing significantly from flower scent volatiles that are produced during bloom and mainly attributed to other floral parts such as petals, the localization of the TPS and its products in the pollen is a new way of studying the biology of scent formation and its use in the natural biology of pollinator attractant.
